XMP biosynthesis via de novo pathway in Bizionia myxarmorum

Class: Purine metabolism. Proteins placed by automatic annotation (unreviewed entries).

Sub-pathway: XMP from IMP
Step 1 of 1: IMP dehydrogenase (EC 1.1.1.205). Genes: guaB (ES674_10090, A0A5D0R880)
  IMP + NAD(+) + H2O = XMP + NADH + H(+) [RHEA:11708]
